Protein glycosylation in Schistosoma margrebowiei

Class: Protein modification. Proteins placed by automatic annotation (unreviewed entries).

Member: alpha-1,3-mannosyl-glycoprotein 2-beta-N-acetylglucosaminyltransferase (EC 2.4.1.101). Genes: SMRZ_LOCUS6878 (A0A183LSV3)
  N(4)-(alpha-D-Man-(1->3)-[alpha-D-Man-(1->3)-[alpha-D-Man-(1->6)]-alpha-D-Man-(1->6)]-beta-D-Man-(1->4)-beta-D-GlcNAc-(1->4)-beta-D-GlcNAc)-L-asparaginyl-[protein] (N-glucan mannose isomer 5A1,2) + UDP-N-acetyl-alpha-D-glucosamine = N(4)-{beta-D-GlcNAc-(1->2)-alpha-D-Man-(1->3)-[alpha-D-Man-(1->3)-[alpha-D-Man-(1->6)]-alpha-D-Man-(1->6)]-beta-D-Man-(1->4)-beta-D-GlcNAc-(1->4)-beta-D-GlcNAc}-L-asparaginyl-[protein] + UDP + H(+) [RHEA:11456]
Member: alpha-1,6-mannosyl-glycoprotein 2-beta-N-acetylglucosaminyltransferase (EC 2.4.1.143). Genes: SMRZ_LOCUS1031 (A0A3P7VQ02)
  an N(4)-{beta-D-GlcNAc-(1->2)-alpha-D-Man-(1->3)-[alpha-D-Man-(1->6)]-beta-D-Man-(1->4)-beta-D-GlcNAc-(1->4)-beta-D-GlcNAc}-L-asparaginyl-[protein] + UDP-N-acetyl-alpha-D-glucosamine = N(4)-{beta-D-GlcNAc-(1->2)-alpha-D-Man-(1->3)-[beta-D-GlcNAc-(1->2)-alpha-D-Man-(1->6)]-beta-D-Man-(1->4)-beta-D-GlcNAc-(1->4)-beta-D-GlcNAc}-L-asparaginyl-[protein] + UDP + H(+) [RHEA:12941]
Member: UDP-N-acetylglucosamine--dolichyl-phosphate N-acetylglucosaminephosphotransferase (EC 2.7.8.15). Genes: SMRZ_LOCUS4567 (A0A183LL92)
  a di-trans,poly-cis-dolichyl phosphate + UDP-N-acetyl-alpha-D-glucosamine = an N-acetyl-alpha-D-glucosaminyl-diphospho-di-trans,poly-cis-dolichol + UMP [RHEA:13289]
Member: dolichyldiphosphatase (EC 3.6.1.43). Genes: SMRZ_LOCUS10855 (A0A183M480)
  a di-trans,poly-cis-dolichyl diphosphate + H2O = a di-trans,poly-cis-dolichyl phosphate + phosphate + H(+) [RHEA:14385]
Member: alpha-1,6-mannosyl-glycoprotein 6-beta-N-acetylglucosaminyltransferase (EC 2.4.1.155). Genes: SMRZ_LOCUS5973 (A0A3P7X4J2), SMRZ_LOCUS9683 (A0A3P7YH55), SMRZ_LOCUS23466 (A0A3P8EKR2), SMRZ_LOCUS26001 (A0A3P8IIP8)
  N(4)-{beta-D-GlcNAc-(1->2)-[beta-D-GlcNAc-(1->4)]-alpha-D-Man-(1->3)-[beta-D-GlcNAc-(1->2)-alpha-D-Man-(1->6)]-beta-D-Man-(1->4)-beta-D-GlcNAc-(1->4)-beta-D-GlcNAc}-L-asparaginyl-[protein] + UDP-N-acetyl-alpha-D-glucosamine = N(4)-{beta-D-GlcNAc-(1->2)-[beta-D-GlcNAc-(1->4)]-alpha-D-Man-(1->3)-[beta-D-GlcNAc-(1->2)-[beta-D-GlcNAc-(1->6)]-alpha-D-Man-(1->6)]-beta-D-Man-(1->4)-beta-D-GlcNAc-(1->4)-beta-D-GlcNAc}-L-asparaginyl-[protein] + UDP + H(+) [RHEA:16921]
Member: dolichyl-diphosphooligosaccharide--protein glycotransferase (EC 2.4.99.18). Genes: SMRZ_LOCUS361 (A0A183L986), SMRZ_LOCUS2674 (A0A183LFU9), SMRZ_LOCUS8988 (A0A3P7Y8T4)
  a di-trans,poly-cis-dolichyl diphosphooligosaccharide + L-asparaginyl-[protein] = N(4)-(oligosaccharide-(1->4)-N-acetyl-beta-D-glucosaminyl-(1->4)-N-acetyl-beta-D-glucosaminyl)-L-asparaginyl-[protein] + a di-trans,poly-cis-dolichyl diphosphate + H(+) [RHEA:22980]
Member: galactosylgalactosylxylosylprotein 3-beta-glucuronosyltransferase (EC 2.4.1.135). Genes: SMRZ_LOCUS3529 (A0A183LIA4)
  3-O-(beta-D-galactosyl-(1->3)-beta-D-galactosyl-(1->4)-beta-D-xylosyl)-L-seryl-[protein] + UDP-alpha-D-glucuronate = 3-O-(beta-D-GlcA-(1->3)-beta-D-Gal-(1->3)-beta-D-Gal-(1->4)-beta-D-Xyl)-L-seryl-[protein] + UDP + H(+) [RHEA:24168]
Member: GDP-Man:Man2GlcNAc2-PP-dolichol alpha-1,6-mannosyltransferase (EC 2.4.1.257); GDP-Man:Man1GlcNAc2-PP-dolichol alpha-1,3-mannosyltransferase (EC 2.4.1.132). Genes: SMRZ_LOCUS4828 (A0A183LM03)
  an alpha-D-Man-(1->3)-beta-D-Man-(1->4)-beta-D-GlcNAc-(1->4)-alpha-D-GlcNAc-diphospho-di-trans,poly-cis-dolichol + GDP-alpha-D-mannose = an alpha-D-Man-(1->3)-[alpha-D-Man-(1->6)]-beta-D-Man-(1->4)-beta-D-GlcNAc-(1->4)-alpha-D-GlcNAc-diphospho-di-trans,poly-cis-dolichol + GDP + H(+) [RHEA:29519]
  a beta-D-Man-(1->4)-beta-D-GlcNAc-(1->4)-alpha-D-GlcNAc-diphospho-di-trans,poly-cis-dolichol + GDP-alpha-D-mannose = an alpha-D-Man-(1->3)-beta-D-Man-(1->4)-beta-D-GlcNAc-(1->4)-alpha-D-GlcNAc-diphospho-di-trans,poly-cis-dolichol + GDP + H(+) [RHEA:29515]
Member: GDP-Man:Man3GlcNAc2-PP-dolichol alpha-1,2-mannosyltransferase (EC 2.4.1.131). Genes: SMRZ_LOCUS2709 (A0A183LFY4)
  an alpha-D-Man-(1->3)-[alpha-D-Man-(1->6)]-beta-D-Man-(1->4)-beta-D-GlcNAc-(1->4)-alpha-D-GlcNAc-diphospho-di-trans,poly-cis-dolichol + 2 GDP-alpha-D-mannose = an alpha-D-Man-(1->2)-alpha-D-Man-(1->2)-alpha-D-Man-(1->3)-[alpha-D-Man-(1->6)]-beta-D-Man-(1->4)-beta-D-GlcNAc-(1->4)-alpha-D-GlcNAc-diphospho-di-trans,poly-cis-dolichol + 2 GDP + 2 H(+) [RHEA:29523]
Member: dolichyl-P-Man:Man7GlcNAc2-PP-dolichol alpha-1,6-mannosyltransferase (EC 2.4.1.260). Genes: SMRZ_LOCUS4455 (A0A183LKY0)
  an alpha-D-Man-(1->2)-alpha-D-Man-(1->2)-alpha-D-Man-(1->3)-[alpha-D-Man-(1->2)-alpha-D-Man-(1->3)-alpha-D-Man-(1->6)]-beta-D-Man-(1->4)-beta-D-GlcNAc-(1->4)-alpha-D-GlcNAc-diphospho-di-trans,poly-cis-dolichol + a di-trans,poly-cis-dolichyl beta-D-mannosyl phosphate = an alpha-D-Man-(1->2)-alpha-D-Man-(1->2)-alpha-D-Man-(1->3)-[alpha-D-Man-(1->2)-alpha-D-Man-(1->3)-[alpha-D-Man-(1->6)]-alpha-D-Man-(1->6)]-beta-D-Man-(1->4)-beta-D-GlcNAc-(1->4)-alpha-D-GlcNAc-diphospho-di-trans,poly-cis-dolichol + a di-trans,poly-cis-dolichyl phosphate + H(+) [RHEA:29535]
Member: peptide-O-fucosyltransferase (EC 2.4.1.221). Genes: SMRZ_LOCUS18877 (A0A183MS52)
  L-seryl-[protein] + GDP-beta-L-fucose = 3-O-(alpha-L-fucosyl)-L-seryl-[protein] + GDP + H(+) [RHEA:63644]
  L-threonyl-[protein] + GDP-beta-L-fucose = 3-O-(alpha-L-fucosyl)-L-threonyl-[protein] + GDP + H(+) [RHEA:70491]
Member: polyprenal reductase (EC 1.3.1.94). Genes: SMRZ_LOCUS5259 (A0A183LN84)
  a di-trans,poly-cis-dolichal + NADP(+) = a di-trans,poly-cis-polyprenal + NADPH + H(+) [RHEA:80727]
Other members. Genes: SMRZ_LOCUS2410 (A0A183LF35), SMRZ_LOCUS2411 (A0A183LF36), SMRZ_LOCUS4651 (A0A183LLH6), SMRZ_LOCUS5901 (A0A183LQ26), SMRZ_LOCUS6644 (A0A183LS69), SMRZ_LOCUS7288 (A0A183LU13), SMRZ_LOCUS7863 (A0A183LVN8), SMRZ_LOCUS10503 (A0A183M378), SMRZ_LOCUS11821 (A0A183M6Z6), SMRZ_LOCUS14379 (A0A183MEA4), SMRZ_LOCUS14957 (A0A183MFY2), SMRZ_LOCUS15132 (A0A183MGF7), SMRZ_LOCUS16660 (A0A183MKT5), SMRZ_LOCUS17653 (A0A183MNM8), SMRZ_LOCUS17664 (A0A183MNN9), SMRZ_LOCUS17997 (A0A183MPM2), SMRZ_LOCUS18643 (A0A183MRG8), SMRZ_LOCUS18689 (A0A183MRL4), SMRZ_LOCUS19658 (A0A183MUD3), SMRZ_LOCUS19724 (A0A183MUJ9), SMRZ_LOCUS21877 (A0A183N0Q2), SMRZ_LOCUS21902 (A0A183N0S7), SMRZ_LOCUS22468 (A0A183N2E3), SMRZ_LOCUS22523 (A0A183N2J8), SMRZ_LOCUS22759 (A0A183N384), SMRZ_LOCUS23111 (A0A183N486), SMRZ_LOCUS23178 (A0A183N4F3), SMRZ_LOCUS24423 (A0A183N7Z8), SMRZ_LOCUS24669 (A0A183N8P4), SMRZ_LOCUS26018 (A0A183NCJ3), SMRZ_LOCUS2718 (A0A3P7W542), SMRZ_LOCUS12371 (A0A3P8A9P2), SMRZ_LOCUS17976 (A0A3P8BYH8), SMRZ_LOCUS21878 (A0A3P8EAF6)
